A KEGG organism pathway
Organism: Pseudomonas fakonensis (Prokaryotes > Bacteria > other Gammaproteobacteria > Pseudomonas)
The steps and any description are KEGG's general ones. This genome's genes are matched to them by orthology.

[Reaction sequence 1]
1. Phosphoenolpyruvate + D-Erythrose 4-phosphate => 2-Dehydro-3-deoxy-D-arabino-heptonate 7-phosphate. Phosphoenolpyruvate + D-Erythrose 4-phosphate + H2O <=> 2-Dehydro-3-deoxy-D-arabino-heptonate 7-phosphate + Orthophosphate (R01826, EC 2.5.1.54). Catalysed by 3-deoxy-7-phosphoheptulonate synthase: KSS94_07505, KSS94_09535, KSS94_15060.
2. 2-Dehydro-3-deoxy-D-arabino-heptonate 7-phosphate => 3-Dehydroquinate. 2-Dehydro-3-deoxy-D-arabino-heptonate 7-phosphate <=> 3-Dehydroquinate + Orthophosphate (R03083, EC 4.2.3.4). Catalysed by 3-dehydroquinate synthase: aroB (KSS94_25330).
3. 3-Dehydroquinate <=> 3-Dehydroshikimate. 3-Dehydroquinate <=> 3-Dehydroshikimate + H2O (R03084, EC 4.2.1.10). Catalysed by 3-dehydroquinate dehydratase II: aroQ (KSS94_23890), aroQ (KSS94_14315).
4. 3-Dehydroshikimate <=> Shikimate. Shikimate + NADP+ <=> 3-Dehydroshikimate + NADPH + H+ (R02413, EC 1.1.1.25). Catalysed by shikimate dehydrogenase: aroE (KSS94_00135).
5. Shikimate => Shikimate 3-phosphate. ATP + Shikimate <=> ADP + Shikimate 3-phosphate (R02412, EC 2.7.1.71). Catalysed by shikimate kinase: aroK (KSS94_25335).
6. Shikimate 3-phosphate <=> 5-O-(1-Carboxyvinyl)-3-phosphoshikimate. Phosphoenolpyruvate + Shikimate 3-phosphate <=> Orthophosphate + 5-O-(1-Carboxyvinyl)-3-phosphoshikimate (R03460, EC 2.5.1.19). Catalysed by cyclohexadieny/prephenate dehydrogenase / 3-phosphoshikimate 1-carboxyvinyltransferase: KSS94_07095.
7. 5-O-(1-Carboxyvinyl)-3-phosphoshikimate => Chorismate. 5-O-(1-Carboxyvinyl)-3-phosphoshikimate <=> Chorismate + Orthophosphate (R01714, EC 4.2.3.5). Catalysed by chorismate synthase: aroC (KSS94_07300).

[Reaction sequence 2]
1. Chorismate => Anthranilate. Chorismate + Ammonia <=> Anthranilate + Pyruvate + H2O (R00985, EC 4.1.3.27). Catalysed by anthranilate synthase component I: trpE (KSS94_02380); anthranilate synthase component II: KSS94_02385. Alternatively: Chorismate + L-Glutamine <=> Anthranilate + Pyruvate + L-Glutamate (R00986, EC 4.1.3.27). Catalysed by anthranilate synthase component I: trpE; anthranilate synthase component II: KSS94_02385.
2. Anthranilate <=> N-(5-Phospho-D-ribosyl)anthranilate. N-(5-Phospho-D-ribosyl)anthranilate + Diphosphate <=> Anthranilate + 5-Phospho-alpha-D-ribose 1-diphosphate (R01073, EC 2.4.2.18). Catalysed by anthranilate phosphoribosyltransferase: trpD (KSS94_02390).
3. N-(5-Phospho-D-ribosyl)anthranilate <=> 1-(2-Carboxyphenylamino)-1-deoxy-D-ribulose 5-phosphate (R03509, EC 5.3.1.24). Catalysed by phosphoribosylanthranilate isomerase: KSS94_07995.
4. 1-(2-Carboxyphenylamino)-1-deoxy-D-ribulose 5-phosphate <=> Indoleglycerol phosphate. 1-(2-Carboxyphenylamino)-1-deoxy-D-ribulose 5-phosphate <=> Indoleglycerol phosphate + CO2 + H2O (R03508, EC 4.1.1.48). Catalysed by indole-3-glycerol phosphate synthase: trpC (KSS94_02395).
5. Indoleglycerol phosphate <=> L-Tryptophan. L-Serine + Indoleglycerol phosphate <=> L-Tryptophan + D-Glyceraldehyde 3-phosphate + H2O (R02722, EC 4.2.1.20). Catalysed by tryptophan synthase alpha chain: trpA (KSS94_00170); tryptophan synthase beta chain: trpB (KSS94_00175).

[Reaction sequence 3]
1. Chorismate <=> Prephenate (R01715, EC 5.4.99.5). Catalysed by chorismate mutase: KSS94_25100; chorismate mutase / prephenate dehydratase: pheA (KSS94_07090).
2. Prephenate => Phenylpyruvate. Prephenate <=> Phenylpyruvate + H2O + CO2 (R01373, EC 4.2.1.51). Catalysed by chorismate mutase / prephenate dehydratase: pheA.
3. Phenylpyruvate <=> L-Phenylalanine. L-Phenylalanine + 2-Oxoglutarate <=> Phenylpyruvate + L-Glutamate (R00694, EC 2.6.1.1, 2.6.1.57, 2.6.1.9). Catalysed by aspartate aminotransferase: KSS94_12365; histidinol-phosphate aminotransferase: KSS94_09035, hisC (KSS94_21865); aromatic-amino-acid transaminase: KSS94_07855, KSS94_14745.

[Reaction sequence 4]
1. Chorismate <=> Prephenate. Reaction R01715 (KSS94_25100, pheA), as in step 1 of reaction sequence 3.
2. Prephenate => L-Arogenate. Oxaloacetate + L-Arogenate <=> L-Aspartate + Prephenate (R01731, EC 2.6.1.57). Catalysed by aromatic-amino-acid transaminase: KSS94_07855, KSS94_14745.
3. L-Arogenate => L-Tyrosine. L-Arogenate + NAD+ <=> L-Tyrosine + CO2 + NADH + H+ (R00732, EC 1.3.1.43). Catalysed by cyclohexadieny/prephenate dehydrogenase / 3-phosphoshikimate 1-carboxyvinyltransferase: KSS94_07095.

[Reaction sequence 5]
1. Chorismate <=> Prephenate. Reaction R01715 (KSS94_25100, pheA), as in step 1 of reaction sequence 3.
2. Prephenate <=> 3-(4-Hydroxyphenyl)pyruvate. Prephenate + NAD+ <=> 3-(4-Hydroxyphenyl)pyruvate + CO2 + NADH + H+ (R01728, EC 1.3.1.12). Catalysed by cyclohexadieny/prephenate dehydrogenase / 3-phosphoshikimate 1-carboxyvinyltransferase: KSS94_07095.
3. 3-(4-Hydroxyphenyl)pyruvate <=> L-Tyrosine. L-Tyrosine + 2-Oxoglutarate <=> 3-(4-Hydroxyphenyl)pyruvate + L-Glutamate (R00734, EC 2.6.1.1, 2.6.1.57, 2.6.1.9). Catalysed by aspartate aminotransferase: KSS94_12365; histidinol-phosphate aminotransferase: KSS94_09035, hisC; aromatic-amino-acid transaminase: KSS94_07855, KSS94_14745.

[Further reactions]
- L-Arogenate => L-Phenylalanine. L-Arogenate <=> L-Phenylalanine + H2O + CO2 (R00691, EC 4.2.1.51). Catalysed by chorismate mutase / prephenate dehydratase: pheA.
- 3-Dehydroshikimate => 3,4-Dihydroxybenzoate. 3-Dehydroshikimate <=> 3,4-Dihydroxybenzoate + H2O (R01627, EC 4.2.1.118). Catalysed by 3-dehydroshikimate dehydratase: KSS94_20020; 3-dehydroshikimate dehydratase: KSS94_14360.
- Shikimate <=> 3-Dehydroshikimate. Shikimate + PQQ <=> 3-Dehydroshikimate + PQQH2 (R02415, EC 1.1.5.8). Catalysed by quinate dehydrogenase (quinone): KSS94_12110, KSS94_15835.
- Shikimate <=> 3-Dehydroshikimate. Shikimate + NAD+ <=> 3-Dehydroshikimate + NADH + H+ (R06847, EC 1.1.1.24). Catalysed by quinate/shikimate dehydrogenase (NAD+): KSS94_14320.
- Indoleglycerol phosphate <=> Indole. Indoleglycerol phosphate <=> Indole + D-Glyceraldehyde 3-phosphate (R02340, EC 4.2.1.20). Catalysed by tryptophan synthase alpha chain: trpA; tryptophan synthase beta chain: trpB.
- Indole => L-Tryptophan. L-Serine + Indole <=> L-Tryptophan + H2O (R00674, EC 4.2.1.20). Catalysed by tryptophan synthase alpha chain: trpA; tryptophan synthase beta chain: trpB.
- L-Phenylalanine => L-Tyrosine. Tetrahydrobiopterin + L-Phenylalanine + Oxygen <=> Dihydrobiopterin + L-Tyrosine + H2O (R01795, EC 1.14.16.1). Catalysed by phenylalanine-4-hydroxylase: phhA (KSS94_19580).
- Quinate <=> 3-Dehydroquinate. Quinate + NAD+ <=> 3-Dehydroquinate + NADH + H+ (R01872, EC 1.1.1.24). Catalysed by quinate/shikimate dehydrogenase (NAD+): KSS94_14320.
- Quinate <=> 3-Dehydroquinate. Quinate + PQQ <=> PQQH2 + 3-Dehydroquinate (R01873, EC 1.1.5.8). Catalysed by quinate dehydrogenase (quinone): KSS94_12110, KSS94_15835.

Name of this pathway: Phenylalanine, tyrosine and tryptophan biosynthesis - Pseudomonas fakonensis
KEGG pathway pfak00400
Class: Metabolism > Amino acid metabolism

[Modules complete in this genome]
- Shikimate pathway, phosphoenolpyruvate + erythrose-4P => chorismate (M00022)
- Tryptophan biosynthesis, chorismate => tryptophan (M00023)
- Phenylalanine biosynthesis, chorismate => phenylpyruvate => phenylalanine (M00024)
- Tyrosine biosynthesis, chorismate => arogenate => tyrosine (M00040)
